Organism: Gymnodinialimonas ceratoperidinii J12C1-MA-4, genome GCF_019297855.1 (Alphaproteobacteria); 3 of 6 orthologous groups of one pathway present.

- PpsA, Phosphoenolpyruvate synthase/pyruvate phosphate dikinase (COG0574; EC 2.7.9.1;EC 2.7.9.2): KYE46_RS08785 (WP_219004946.1, 845 aa)
- PckA, Phosphoenolpyruvate carboxykinase, ATP-dependent (COG1866; EC 4.1.1.49): KYE46_RS00100 (WP_219002532.1, 531 aa)
- SuhB, Archaeal fructose-1,6-bisphosphatase (COG0483; EC 3.1.3.11): KYE46_RS00755 (WP_219002749.1, 262 aa), KYE46_RS14560 (WP_219001496.1, 265 aa), KYE46_RS15360 (WP_219001760.1, 264 aa)
Not found in this genome: PckG (COG1274), Fbp (COG0158), FbpC (COG3855)

Pathway or system: Gluconeogenesis.
